Pyridoxal 5'-phosphate salvage in Labilithrix luteola

Class: Cofactor metabolism. Proteins placed by automatic annotation (unreviewed entries).

Other members. Genes: AKJ09_03760 (A0A0K1PUP0)
